# RNA processing > RNA modification > acetylation > tRNA/rRNA cytidine acetyltransferase

Organism: Coffea canephora
Source: MapMan bin assignment (PLAZA 5.0)

Genes assigned to this bin (2):
- Cc02_g23680
- Cc07_g16450

Identifier: 16.5.9.1
Parent bin: RNA processing > RNA modification > acetylation
